# Lipid metabolism > glycerolipid biosynthesis > phosphatidylglycerol > phosphatidylglycerophosphate phosphatase (PTPMT)

Organism: Brassica oleracea
Source: MapMan bin assignment (PLAZA 5.0)

Genes assigned to this bin (4):
BolC4t27941H, BolC4t22881H, BolC3t14693H, BolC9t57672H

Identifier: 5.2.7.4
Parent bin: Lipid metabolism > glycerolipid biosynthesis > phosphatidylglycerol
